Glycolysis in Marinobacter salsuginis

Class: Carbohydrate degradation. Proteins placed by automatic annotation (unreviewed entries).

Sub-pathway: D-glyceraldehyde 3-phosphate and glycerone phosphate from D-glucose
Step 2 of 4: glucose-6-phosphate isomerase (EC 5.3.1.9). Genes: pgi (MS5N3_36230, A0A5M3PTA2)
  alpha-D-glucose 6-phosphate = beta-D-fructose 6-phosphate [RHEA:11816]
Step 3 of 4: diphosphate--fructose-6-phosphate 1-phosphotransferase (EC 2.7.1.90). Genes: pfp (MS5N3_27570, A0A5M3Q3Z4)
  beta-D-fructose 6-phosphate + diphosphate = beta-D-fructose 1,6-bisphosphate + phosphate + H(+) [RHEA:13613]
Step 4 of 4: fructose-bisphosphate aldolase (EC 4.1.2.13). Genes: MS5N3_31710 (A0A5M3PS17), fba (MS5N3_10650, A0A5M3PYI5)
  beta-D-fructose 1,6-bisphosphate = D-glyceraldehyde 3-phosphate + dihydroxyacetone phosphate [RHEA:14729]

Sub-pathway: D-glyceraldehyde 3-phosphate from glycerone phosphate
Step 1 of 1: triose-phosphate isomerase (EC 5.3.1.1). Genes: tpiA (MS5N3_12590, A0A5M3PLW1)
  D-glyceraldehyde 3-phosphate = dihydroxyacetone phosphate [RHEA:18585]

Sub-pathway: pyruvate from D-glyceraldehyde 3-phosphate
Step 2 of 5: phosphoglycerate kinase (EC 2.7.2.3). Genes: pgk (MS5N3_10660, A0A5M3PL84)
  (2R)-3-phosphoglycerate + ATP = (2R)-3-phospho-glyceroyl phosphate + ADP [RHEA:14801]
Step 3 of 5: phosphoglycerate mutase (2,3-diphosphoglycerate-dependent) (EC 5.4.2.11); phosphoglycerate mutase (2,3-diphosphoglycerate-independent) (EC 5.4.2.12). Genes: gpmI (MS5N3_11940, A0A5M3PLE2)
  (2R)-2-phosphoglycerate = (2R)-3-phosphoglycerate [RHEA:15901]
Step 4 of 5: phosphopyruvate hydratase (EC 4.2.1.11). Genes: eno (MS5N3_32940, A0A5M3PSB4)
  (2R)-2-phosphoglycerate = phosphoenolpyruvate + H2O [RHEA:10164]
Step 5 of 5: pyruvate kinase (EC 2.7.1.40). Genes: pykA (MS5N3_03920, A0A5M3PJ67)
  pyruvate + ATP = phosphoenolpyruvate + ADP + H(+) [RHEA:18157]
